Pathway: PPAR signaling pathway - Python bivittatus (Burmese python)
KEGG pathway pbi03320
Organism: Python bivittatus (Burmese python) (Eukaryotes > Animals > Reptiles > Squamata)
Genes are placed on KEGG's reference pathway by orthology. The organism may not use every step.
Class: Organismal Systems > Endocrine system

Peroxisome proliferator-activated receptors (PPARs) are nuclear hormone receptors that are activated by fatty acids and their derivatives. PPAR has three subtypes (PPARalpha, beta/delta, and gamma) showing different expression patterns in vertebrates. Each of them is encoded in a separate gene and binds fatty acids and eicosanoids. PPARalpha plays a role in the clearance of circulating or cellular lipids via the regulation of gene expression involved in lipid metabolism in liver and skeletal muscle. PPARbeta/delta is involved in lipid oxidation and cell proliferation. PPARgamma promotes adipocyte differentiation to enhance blood glucose uptake.

Interactions and regulation (reference wiring, genes placed by orthology)
  Key: -> activation, -| inhibition, => induced expression, =| repressed expression, --- binding, -+- dissociation, ..> indirect effect, -/- lost interaction, ... state change.
  Leukotriene B4/8(S)-HETE -> PPARA (phosphorylation)
  9-cis-Retinoic acid -> RXRA/RXRB/RXRG (phosphorylation)
  the complex of PPARA + RXRA/RXRB/RXRG => HMGCS2/HMGCS1; APOA1; APOA2; 103049388 [APOC3]; PLTP; ME1; SCD5/SCD; FADS2; CYP7A1; 103051222 [CYP8B1]/103065731 [CYP8B1]; NR1H3; DBI; FABP1; SLC27A4/SLC27A1; LPL; ACSL1 group (ACSL1, ACSL4, ACSL3, ACSL6, ACSBG1, ACSBG2); EHHADH; ACAA1; SCP2; ACOX1/ACOX3/ACOX2; CPT1A/CPT1C/CPT1B; CPT2/103059017 [CPT2]; ACADM; ANGPTL4
  the complex of PPARD + RXRA/RXRB/RXRG => FABP3; CPT1A/CPT1C/CPT1B; ACADL; LPL; ACOX1/ACOX3/ACOX2; ANGPTL4; ILK; PDPK1; UBC
  9(S)-HODE/13(S)-HODE -> PPARG (phosphorylation)
  the complex of PPARG + RXRA/RXRB/RXRG => SCD5/SCD; NR1H3; CYP27A1; SLC27A4/SLC27A1; CD36/103055452 [CD36]; LPL; ACSL1 group; CPT1A/CPT1C/CPT1B; ANGPTL4; PEX11A/PLIN2; 103051979 [FABP4]; ADIPOQ; SORBS1; PCK2/PCK1; 103060531 [AQP7]; GK

Genes
  ME1 (103063710): NADP-dependent malic enzyme [K00029; EC 1.1.1.40]
  ACOX1 (103048183): peroxisomal acyl-coenzyme A oxidase 1-like isoform X2 [K00232; EC 1.3.3.6]
  ACOX3 (103053067): peroxisomal acyl-coenzyme A oxidase 3 isoform X1 [K00232; EC 1.3.3.6]
  ACADM (103059274): medium-chain specific acyl-CoA dehydrogenase, mitochondrial [K00249; EC 1.3.8.7]
  ACADL (103062999): long-chain specific acyl-CoA dehydrogenase, mitochondrial [K00255; EC 1.3.8.8]
  CYP27A1 (103054208): sterol 26-hydroxylase, mitochondrial [K00488; EC 1.14.15.15]
  CYP7A1 (103055952): cholesterol 7-alpha-monooxygenase [K00489; EC 1.14.14.23]
  SCD5 (103056239): stearoyl-CoA desaturase 5 [K00507; EC 1.14.19.1]
  SCD (103067451): acyl-CoA desaturase [K00507; EC 1.14.19.1]
  GK (103058695): glycerol kinase isoform X2 [K00864; EC 2.7.1.30]
  LPL (103057093): lipoprotein lipase [K01059; EC 3.1.1.34]
  PCK2 (103053001): phosphoenolpyruvate carboxykinase [GTP], mitochondrial [K01596; EC 4.1.1.32]
  PCK1 (103054887): phosphoenolpyruvate carboxykinase, cytosolic [GTP] [K01596; EC 4.1.1.32]
  HMGCS2 (103052046): hydroxymethylglutaryl-CoA synthase, mitochondrial [K01641; EC 2.3.3.10]
  HMGCS1 (103057279): hydroxymethylglutaryl-CoA synthase, cytoplasmic isoform X1 [K01641; EC 2.3.3.10]
  ACSL1 (103049135): long-chain-fatty-acid--CoA ligase 1 isoform X1 [K01897; EC 6.2.1.3]
  ACSL4 (103052537): long-chain-fatty-acid--CoA ligase 4 isoform X3 [K01897; EC 6.2.1.3]
  ACSL3 (103060371): long-chain-fatty-acid--CoA ligase 3 [K01897; EC 6.2.1.3]
  ACSL6 (103062597): long-chain-fatty-acid--CoA ligase 6 [K01897; EC 6.2.1.3]
  PPARD (103058217): peroxisome proliferator-activated receptor delta [K04504]
  SORBS1 (103068148): sorbin and SH3 domain-containing protein 1 isoform X1 [K06086]
  CD36 (103054496): CD36 antigen [K06259]
  103055452: CD36 antigen [K06259]
  ILK (103059609): integrin-linked protein kinase [K06272; EC 2.7.11.1]
  PDPK1 (103067411): 3-phosphoinositide-dependent protein kinase 1 [K06276; EC 2.7.11.1]
  PPARA (103057811): peroxisome proliferator-activated receptor alpha [K07294]
  ADIPOQ (103057780): adiponectin [K07296]
  103051222: 5-beta-cholestane-3-alpha,7-alpha-diol 12-alpha-hydroxylase-like [K07431; EC 1.14.14.139]
  103065731: 7-alpha-hydroxycholest-4-en-3-one 12-alpha-hydroxylase [K07431; EC 1.14.14.139]
  ACAA1 (103056268): 3-ketoacyl-CoA thiolase A, peroxisomal-like [K07513; EC 2.3.1.16]
  EHHADH (103052873): peroxisomal bifunctional enzyme isoform X1 [K07514; EC 4.2.1.17, 1.1.1.35, 5.3.3.8]
  RXRA (103051303): retinoid X receptor alpha [K08524]
  RXRB (103055088): retinoid X receptor beta [K08525]
  RXRG (103049602): retinoid X receptor gamma [K08526]
  PPARG (103056230): peroxisome proliferator-activated receptor gamma [K08530]
  NR1H3 (103059096): liver X receptor alpha [K08536]
  SLC27A4 (103054823): solute carrier family 27 (fatty acid transporter), member 1/4 [K08745; EC 6.2.1.-]
  SLC27A1 (103067271): solute carrier family 27 (fatty acid transporter), member 1/4 [K08745; EC 6.2.1.-]
  SLC27A2 (103065798): very long-chain acyl-CoA synthetase [K08746; EC 6.2.1.-, 6.2.1.3]
  103067344: very long-chain acyl-CoA synthetase-like [K08746; EC 6.2.1.-, 6.2.1.3]
  103067724: very long-chain acyl-CoA synthetase-like [K08746; EC 6.2.1.-, 6.2.1.3]
  FABP1 (103059019): fatty acid-binding protein 1, liver [K08750]
  FABP2 (103054168): fatty acid-binding protein 2, intestinal [K08751]
  FABP3 (103048837): fatty acid-binding protein 3, muscle and heart [K08752]
  103051979: fatty acid-binding protein 4, adipocyte [K08753]
  103052764: fatty acid-binding protein 5, epidermal [K08754]
  FABP6 (103049458): fatty acid-binding protein 6, ileal (gastrotropin) [K08755]
  FABP7 (103058102): fatty acid-binding protein 7, brain [K08756]
  APOA1 (103049626): apolipoprotein A-I [K08757]
  APOA2 (103064587): apolipoprotein A-II [K08758]
  103049388: apolipoprotein C-III [K08759]
  PLTP (103049034): phospholipid transfer protein [K08761]
  DBI (103048295): diazepam-binding inhibitor (GABA receptor modulator, acyl-CoA-binding protein) [K08762]
  SCP2 (103053379): non-specific lipid-transfer protein [K08764; EC 2.3.1.176]
  CPT1A (103057982): carnitine O-palmitoyltransferase 1, liver isoform isoform X1 [K08765; EC 2.3.1.21]
  CPT1C (103062048): carnitine O-palmitoyltransferase 1, brain isoform [K08765; EC 2.3.1.21]
  CPT2 (103050777): carnitine O-palmitoyltransferase 2, mitochondrial [K08766; EC 2.3.1.21]
  103059017: carnitine O-palmitoyltransferase 2, mitochondrial-like [K08766; EC 2.3.1.21]
  ANGPTL4 (103055941): angiopoietin-like 4 [K08767]
  PEX11A (103053012): perilipin-1 [K08768]
  UBC (103048040): ubiquitin B/C [K08770]
  103060531: aquaporin-7 [K08771]
  ACOX2 (103062545): peroxisomal acyl-coenzyme A oxidase 2 [K10214; EC 1.17.99.3]
  FADS2 (103050551): fatty acid desaturase 2 [K10226; EC 1.14.19.3]
  ACSBG1 (103059225): long-chain-fatty-acid--CoA ligase ACSBG1 [K15013; EC 6.2.1.3]
  ACSBG2 (103067962): long-chain-fatty-acid--CoA ligase ACSBG2 [K15013; EC 6.2.1.3]
  PLIN2 (103060937): perilipin-2 [K17284]
  CPT1B (103049945): carnitine O-palmitoyltransferase 1, muscle isoform isoform X1 [K19523; EC 2.3.1.21]
